AGORA2 Streptococcus salivarius ERR2221359: Heme synthesis
Organism: Streptococcus salivarius ERR2221359
7 reactions and 2 genes.

reaction | equation | compartment | EC | gene rule | PMID
FCLTc: Ferrochelatase, Cytosol | Fe2+ + Protoporphyrin → 2 proton + Protoheme | cytosol | - | ERR2221359.contigs.RAST.CDS.950 | -
G1SAT: glutamate-1-semialdehyde aminotransferase | L-Glutamate 1-semialdehyde ⇌ 5-Amino-4-oxopentanoate | cytosol | 5.4.3.8 | - | -
PPBNGS: Porphobilinogen Synthase | 2 5-Amino-4-oxopentanoate → 2 Water + proton + Porphobilinogen | cytosol | 4.2.1.24 | - | -
HMBS: Hydroxymethylbilane Synthase | Water + 4 Porphobilinogen → Hydroxymethylbilane + 4 Ammonium | cytosol | 2.5.1.61, 4.3.1.8 | - | -
UPP3S: Uroporphyrinogen-Iii Synthase | Hydroxymethylbilane → Water + Uroporphyrinogen III | cytosol | 4.2.1.75 | - | -
UPPDC1: Uroporphyrinogen Decarboxylase (Uroporphyrinogen Iii) | 4 proton + Uroporphyrinogen III → 4 Carbon dioxide + Coproporphyrinogen III | cytosol | 4.1.1.37 | - | -
CPPPGO: Coproporphyrinogen Oxidase (O2 Required) | Coproporphyrinogen III + 2 proton + O2 → 2 Carbon dioxide + 2 Water + Protoporphyrinogen IX | cytosol | 1.3.3.3 | ERR2221359.contigs.RAST.CDS.1419 | -